Organism: Sequoiadendron giganteum
Source: MapMan bin assignment (PLAZA 5.0)

Genes assigned to this bin (1):
- SEGI_27821

MapMan bin: Protein translocation > nucleus > nucleocytoplasmic transport > cargo receptor activities > export karyopherin (XPO7)
Identifier: 23.5.1.2.14
Parent bin: Protein translocation > nucleus > nucleocytoplasmic transport > cargo receptor activities
